Histidine metabolism in Paeniclostridium sordellii SSCC35109
Subsystem of AGORA2 Paeniclostridium sordellii SSCC35109, a genome-scale metabolic model of Paeniclostridium sordellii SSCC35109, version 2.01. It holds 5 reactions and 5 genes.
Reactions are grouped by the subsystem they have in other AGORA2 strains.

- L-histidine => Ammonium + Urocanate in the cytoplasm. Histidase (EC 4.3.1.3), encoded by Paeniclostridium_sordellii_SSCC35109__.RAST.CDS.176.
- H2O + Urocanate => 4-Imidazolone-5-propanoate in the cytoplasm. Urocanase (EC 4.2.1.49), encoded by Paeniclostridium_sordellii_SSCC35109__.RAST.CDS.177.
- 4-Imidazolone-5-propanoate + H2O => N-Formimidoyl-L-glutamate + H+ in the cytoplasm. Imidazolonepropionase (EC 3.5.2.7), encoded by Paeniclostridium_sordellii_SSCC35109__.RAST.CDS.179.
- H2O + L-Histidinol phosphate => L-Histidinol + phosphate in the cytoplasm. histidinol-phosphatase (EC 3.1.3.15), encoded by Paeniclostridium_sordellii_SSCC35109__.RAST.CDS.3235.
- H2O + imidazole-4-acetaldehyde + NAD+ => 2 H+ + imidazol-4-ylacetate + NADH in the cytoplasm. Imidazole Acetaldeyde Dehydrogenase (EC 1.2.1.3), encoded by Paeniclostridium_sordellii_SSCC35109__.RAST.CDS.492.